Gut microbiome atlas model msp_0781: Glutathione metabolism
Organism: unclassified Christensenellaceae-Catabacteriaceae (metagenomic species pangenome msp_0781)
3 reactions.
The model file names no subsystems; reactions are grouped by the subsystem or pathway that their identifiers have in BiGG, VMH, KEGG or MetaCyc, so a group may be only a fragment of its pathway.

1. Isocitrate:NADP+ oxidoreductase (decarboxylating) (rxn00198), EC 1.1.1.42
   NADP + Isocitrate → NADPH + CO2 + 2-Oxoglutarate  (cytosol)

2. glutathione hydralase (periplasmic) (rxn00350), EC 2.3.2.2, 3.4.11.4
   H2O + GSH ⇌ L-Glutamate + Cys-Gly  (cytosol)

3. membrane alanyl aminopeptidase (rxn00650), EC 3.4.11.2, 3.4.11.1, 3.4.11.23, 3.4.13.3
   H2O + Cys-Gly ⇌ Glycine + L-Cysteine  (cytosol)